Organism: Kribbella rubisoli. Proteins placed by automatic annotation (unreviewed entries).

Member: anhydro-N-acetylmuramic acid kinase (EC 2.7.1.170). Genes: anmK (EV645_2519, A0A4Q7XAX1)
  1,6-anhydro-N-acetyl-beta-muramate + ATP + H2O = N-acetyl-D-muramate 6-phosphate + ADP + H(+) [RHEA:24952]

Pathway: 1,6-anhydro-N-acetylmuramate degradation (amino-sugar metabolism) in Kribbella rubisoli.
